AGORA2 Hafnia paralvei FDAARGOS 158, a genome-scale metabolic model of Hafnia paralvei FDAARGOS 158: subsystems with one or two reactions
Reactions are grouped by the subsystem they have in other AGORA2 strains.

Benzoate degradation
- 2-Hydroxymuconate ⇌ 4-Oxalocrotonate in the cytoplasm. 4-oxalocrotonate tautomerase (EC 5.3.2.6), encoded by Hafnia_paralvei_FDAARGOS_158__.RAST.CDS.1115.
- 5-Oxo-4,5-dihydrofuran-2-acetate + H2O → 3-Oxoadipate + H+ in the cytoplasm. 3-oxoadipate enol-lactone hydrolase (EC 3.1.1.24), encoded by Hafnia_paralvei_FDAARGOS_158__.RAST.CDS.3604 or Hafnia_paralvei_FDAARGOS_158__.RAST.CDS.2920.

Carbon fixation pathways in prokaryotes
- 3-hydroxypropanoyl-CoA(4-) ⇌ H2O + acryloyl-CoA(4-) in the cytoplasm. 3-Hydroxypropionyl-CoA hydro-lyase, encoded by Hafnia_paralvei_FDAARGOS_158__.RAST.CDS.697 or Hafnia_paralvei_FDAARGOS_158__.RAST.CDS.2271.

Aminobenzoate degradation
- 4-nitrophenyl phosphate(2-) + H2O → H+ + phosphate + 4-Hydroxynitrobenzene, p-Nitrophenol in the cytoplasm. 4-Nitrophenyl phosphate phosphohydrolase (EC 3.1.3.1, 3.1.3.2, 3.1.3.41), encoded by Hafnia_paralvei_FDAARGOS_158__.RAST.CDS.162.

Ascorbate and aldarate metabolism
- L-ascorbate-6-phosphate + H2O → 3-keto-L-gulonate-6-phosphate + H+ in the cytoplasm. L-ascorbate 6-phosphate lactonase (EC 3.1.1.-), encoded by Hafnia_paralvei_FDAARGOS_158__.RAST.CDS.1166.

Nucleotide sugar metabolism
- dTTP + D-Glucose 1-phosphate + H+ → dTDP-glucose(2-) + Diphosphate in the cytoplasm. Glucose-1-Phosphate Thymidylyltransferase (EC 2.7.7.24), encoded by Hafnia_paralvei_FDAARGOS_158__.RAST.CDS.2528.
- dTDP-glucose(2-) → dTDP-4-dehydro-6-deoxy-alpha-D-glucose(2-) + H2O in the cytoplasm. DTDPglucose 4, 6-Dehydratase (EC 4.2.1.46), encoded by Hafnia_paralvei_FDAARGOS_158__.RAST.CDS.775.

tRNA Charging
- L-Glutamyl-tRNA(Glu) + H+ + NADPH → L-Glutamate 1-semialdehyde + NADP+ + tRNA (Glu) in the cytoplasm. glutamyl-tRNA reductase (EC 1.2.1.70), encoded by Hafnia_paralvei_FDAARGOS_158__.RAST.CDS.3328.
- ATP + L-glutamate + tRNA (Glu) → AMP + L-Glutamyl-tRNA(Glu) + Diphosphate in the cytoplasm. Glutamyl-tRNA synthetase (EC 6.1.1.17), encoded by Hafnia_paralvei_FDAARGOS_158__.RAST.CDS.3765.

Miscellaneous
- CO2 + H2O ⇌ H+ + Bicarbonate in the cytoplasm. Carboxylic Acid Dissociation (EC 4.2.1.1), encoded by Hafnia_paralvei_FDAARGOS_158__.RAST.CDS.2979 or Hafnia_paralvei_FDAARGOS_158__.RAST.CDS.94.

Drug metabolism
- ATP [cytoplasm] + H2O [cytoplasm] + potassium [periplasm] → ADP [cytoplasm] + H+ [periplasm] + potassium [cytoplasm] + phosphate [cytoplasm]. H+/K+ Gastric/Non-Gastric P-ATPase And ABC ATPase, periplasmatic (EC 3.6.3.10, 3.6.3.12), no gene assigned.
- 2 H+ [periplasm] + NADH [cytoplasm] + NADP+ [cytoplasm] → 2 H+ [cytoplasm] + NAD+ [cytoplasm] + NADPH [cytoplasm]. NAD(P) transhydrogenase, periplasmatic (EC 1.6.1.1), no gene assigned.

Biosynthesis of siderophore group nonribosomal peptides
- H2O + Isochorismate → 2,3-Dihydro-2,3-dihydroxybenzoate + Pyruvate in the cytoplasm. isochorismatase (EC 3.3.2.1), encoded by Hafnia_paralvei_FDAARGOS_158__.RAST.CDS.356 or Hafnia_paralvei_FDAARGOS_158__.RAST.CDS.266.

Squalene and cholesterol synthesis
- Isopentenyl diphosphate ⇌ Dimethylallyl diphosphate in the cytoplasm. Isopentenyl-Diphosphate D-Isomerase (EC 5.3.3.2), encoded by Hafnia_paralvei_FDAARGOS_158__.RAST.CDS.1089.

Oxidative phosphorylation
- H2O + Diphosphate → H+ + 2 phosphate in the cytoplasm. Inorganic Diphosphatase (EC 3.6.1.1), encoded by Hafnia_paralvei_FDAARGOS_158__.RAST.CDS.433.

Plant polysaccharide degradation
- H2O + Raffinose → D-Fructose + Melibiose in the cytoplasm. raffinose hydrolyzing enzyme (EC 3.2.1.26), encoded by Hafnia_paralvei_FDAARGOS_158__.RAST.CDS.3338.

Lipoate metabolism
- ATP + Lipoate ⇌ lipoyl-AMP(1-) + Diphosphate in the cytoplasm. RE1944 (EC 2.3.1.65), encoded by Hafnia_paralvei_FDAARGOS_158__.RAST.CDS.3113.

Selenoamino acid metabolism
- ATP + H2O + Selenide → AMP + phosphate + Selenophosphate in the cytoplasm. Selenophosphate Synthase (EC 2.7.9.3), encoded by Hafnia_paralvei_FDAARGOS_158__.RAST.CDS.2761.

Naphthalene degradation
- Naphthyl-2-methyl-succinic acid + Succinyl-CoA ⇌ Naphthyl-2-methyl-succinyl-CoA + Succinate in the cytoplasm. Acetyl-CoA:acetoacetyl-CoA transferase, alpha subunit (EC 2.8.3.8) (EC 2.8.3.-), encoded by Hafnia_paralvei_FDAARGOS_158__.RAST.CDS.1410 and Hafnia_paralvei_FDAARGOS_158__.RAST.CDS.1409.